A KEGG organism pathway
Organism: Legionella clemsonensis (Prokaryotes > Bacteria > other Gammaproteobacteria > Legionella)
Derived from the reference map by orthology, which does not show that the pathway is active here.

Reactions
  L-Asparaginyl-tRNA(Asn) => L-Aspartyl-tRNA(Asn). L-Asparaginyl-tRNA(Asn) + L-Glutamate + Orthophosphate + ADP <=> L-Aspartyl-tRNA(Asn) + L-Glutamine + ATP + H2O (R04212, EC 6.3.5.6). Catalysed by aspartyl-tRNA(Asn)/glutamyl-tRNA(Gln) amidotransferase subunit A: gatA (clem_07800); aspartyl-tRNA(Asn)/glutamyl-tRNA(Gln) amidotransferase subunit B: gatB (clem_07805); aspartyl-tRNA(Asn)/glutamyl-tRNA(Gln) amidotransferase subunit C: gatC (clem_07795).
  Glutaminyl-tRNA => L-Glutamyl-tRNA(Gln). Glutaminyl-tRNA + L-Glutamate + Orthophosphate + ADP <=> L-Glutamyl-tRNA(Gln) + L-Glutamine + ATP + H2O (R03905, EC 6.3.5.7). Catalysed by aspartyl-tRNA(Asn)/glutamyl-tRNA(Gln) amidotransferase subunit A: gatA; aspartyl-tRNA(Asn)/glutamyl-tRNA(Gln) amidotransferase subunit B: gatB; aspartyl-tRNA(Asn)/glutamyl-tRNA(Gln) amidotransferase subunit C: gatC.
  L-Glutamate => L-Glutamyl-tRNA(Glu). tRNA(Glu) + L-Glutamate + ATP <=> L-Glutamyl-tRNA(Glu) + Diphosphate + AMP (R05578, EC 6.1.1.17). Catalysed by glutamyl-tRNA synthetase: gltX (clem_10350).

Other genes on the map
  clem_02345: tRNA-Ala [K14218]
  clem_10300: tRNA-Ala [K14218]
  clem_12915: tRNA-Ala [K14218]
  clem_02940: tRNA-Arg [K14219]
  clem_05160: tRNA-Arg [K14219]
  clem_07205: tRNA-Arg [K14219]
  clem_11400: tRNA-Arg [K14219]
  clem_14610: tRNA-Asn [K14220]
  clem_11355: tRNA-Asp [K14221]
  clem_11245: tRNA-Cys [K14222]
  clem_01770: tRNA-Gln [K14223]
  clem_10290: tRNA-Glu [K14224]
  clem_10295: tRNA-Glu [K14224]
  clem_11250: tRNA-Gly [K14225]
  clem_13535: tRNA-Gly [K14225]
  clem_11395: tRNA-His [K14226]
  clem_13560: tRNA-Ile [K14227]
  clem_00325: tRNA-Ser [K14228]
  clem_01435: tRNA-Leu [K14228]
  clem_09195: tRNA-Leu [K14228]
  clem_11240: tRNA-Leu [K14228]
  clem_11390: tRNA-Leu [K14228]
  clem_02930: tRNA-Lys [K14229]
  clem_02935: tRNA-Lys [K14229]
  clem_01510: tRNA-Met [K14230]
  clem_05635: tRNA-Met [K14230]
  clem_12250: tRNA-Met [K14230]
  clem_09800: tRNA-Phe [K14231]
  clem_11405: tRNA-Pro [K14232]
  clem_11910: tRNA-Pro [K14232]
  clem_12685: tRNA-Pro [K14232]
  clem_04935: tRNA-Ser [K14233]
  clem_07200: tRNA-Ser [K14233]
  clem_07935: tRNA-Ser [K14233]
  clem_08740: tRNA-Thr [K14234]
  clem_13530: tRNA-Thr [K14234]
  clem_13545: tRNA-Thr [K14234]
  clem_13520: tRNA-Trp [K14235]
  clem_13540: tRNA-Tyr [K14236]
  clem_02510: tRNA-Val [K14237]
  clem_11360: tRNA-Val [K14237]

This pathway is Aminoacyl-tRNA biosynthesis - Legionella clemsonensis.
KEGG pathway lcd00970
Class: Genetic Information Processing > Translation
